Organism: Capnocytophaga canimorsus Cc5. Proteins placed by automatic annotation (unreviewed entries).

Sub-pathway: acetyl-CoA from acetate
Step 1 of 2: acetate kinase (EC 2.7.2.1). Genes: ackA (Ccan_14560, F9YQN3)
  acetate + ATP = acetyl phosphate + ADP [RHEA:11352]
Step 2 of 2: phosphate acetyltransferase (EC 2.3.1.8). Genes: Ccan_14600 (F9YQN7)
  acetyl-CoA + phosphate = acetyl phosphate + CoA [RHEA:19521]

Pathway: acetyl-CoA biosynthesis (metabolic intermediate biosynthesis) in Capnocytophaga canimorsus Cc5.
